# Taurine and hypotaurine metabolism - Nothobranchius furzeri (turquoise killifish)
KEGG pathway nfu00430
Organism: Nothobranchius furzeri (turquoise killifish) (Eukaryotes > Animals > Fishes > other Teleostei)
Genes are placed on KEGG's reference pathway by orthology. The organism may not use every step.
Class: Metabolism > Metabolism of other amino acids

Reactions:
- L-Cysteine => 3-Sulfino-L-alanine. L-Cysteine + Oxygen <=> 3-Sulfino-L-alanine (R00893, EC 1.13.11.20). Catalysed by cysteine dioxygenase: cdo1 (107394154).
- L-Cysteate => Taurine. L-Cysteate <=> Taurine + CO2 (R01682, EC 4.1.1.15, 4.1.1.29). Catalysed by glutamate decarboxylase: gad2 (107383043), 107384443, gad1 (107390031); sulfinoalanine decarboxylase / aspartate 1-decarboxylase: 107372380, 107372381, csad (107390928).
- Taurine => 5-L-Glutamyl-taurine. (5-L-Glutamyl)-peptide + Taurine <=> Peptide + 5-L-Glutamyl-taurine (R01687, EC 2.3.2.2). Catalysed by gamma-glutamyltranspeptidase / glutathione hydrolase: 107385872, ggt7 (107391026), 107392973; gamma-glutamyltranspeptidase / glutathione hydrolase / leukotriene-C4 hydrolase: ggt1b (107373258), ggt5b (107373279), 107393589, 107393590, ggt1a (107393591).
- Taurine => Taurocholate. Choloyl-CoA + Taurine <=> CoA + Taurocholate (R03720, EC 2.3.1.65). Catalysed by bile acid-CoA:amino acid N-acyltransferase: 107385610.
- 3-Sulfino-L-alanine => Hypotaurine. 3-Sulfino-L-alanine <=> Hypotaurine + CO2 (R02466, EC 4.1.1.15, 4.1.1.29). Catalysed by glutamate decarboxylase: gad2, 107384443, gad1; sulfinoalanine decarboxylase / aspartate 1-decarboxylase: 107372380, 107372381, csad.
- Hypotaurine => Taurine. Hypotaurine + NADPH + H+ + Oxygen <=> Taurine + NADP+ + H2O (R12959, EC 1.8.1.-). Catalysed by dimethylaniline monooxygenase (N-oxide forming) / hypotaurine monooxygenase: 107373082, 107374031, 107374648, 107397091, 107397096, 107397097, si:dkey-239i20.4 (107397099).
- Cysteamine => Hypotaurine. Cysteamine + Oxygen <=> Hypotaurine (R02467, EC 1.13.11.19). Catalysed by cysteamine dioxygenase: adoa (107373913), adob (107396840).
